A KEGG organism pathway
Organism: Saccoglossus kowalevskii (acorn worm) (Eukaryotes > Animals > other Deuterostomes > Hemichordates)
The steps and any description are KEGG's general ones. This genome's genes are matched to them by orthology.

Genes
100368962: probable ATP-dependent RNA helicase DDX46-like [K12811; EC 5.6.2.7]
BAT1 (100376228): HLA-B associated transcript 1 [K12812; EC 5.6.2.7]
100375367: putative pre-mRNA-splicing factor ATP-dependent RNA helicase DHX16-like [K12813; EC 5.6.2.6]
100378634: pre-mRNA-splicing factor ATP-dependent RNA helicase PRP16-like [K12815; EC 5.6.2.6]
100372500: pre-mRNA-processing factor 17-like [K12816]
100369698: pre-mRNA-splicing factor 18-like [K12817]
100375471: ATP-dependent RNA helicase DHX8-like [K12818; EC 5.6.2.6]
100374345: pre-mRNA-splicing factor SLU7-like [K12819]
100369126: putative pre-mRNA-splicing factor ATP-dependent RNA helicase DHX15-like [K12820; EC 5.6.2.6]
100374600: small nuclear ribonucleoprotein Sm D1-like [K11087]
100367504: small nuclear ribonucleoprotein Sm D2-like [K11096]
100371582: small nuclear ribonucleoprotein Sm D3-like [K11088]
100373781: small nuclear ribonucleoprotein E-like [K11097]
100370688: small nuclear ribonucleoprotein F-like [K11098]
100376499: small nuclear ribonucleoprotein G-like [K11099]
100366391: U1 small nuclear ribonucleoprotein 70 kDa-like [K11093]
100377235: U1 small nuclear ribonucleoprotein A-like [K11091]
100368892: U1 small nuclear ribonucleoprotein C-like [K11095]
100378415: pre-mRNA-processing factor 40 homolog B-like [K12821]
100370229: RNA-binding protein 25-like [K12822]
100369129: transcription elongation regulator 1-like [K12824]
100378778: RNA-binding protein FUS-like [K13098]
100369819: U2 small nuclear ribonucleoprotein A'-like [K11092]
100373683: splicing factor 3A subunit 1-like [K12825]
100369857: splicing factor 3A subunit 2-like [K12826]
SF3A3 (100377008): splicing factor 3a, subunit 3, 60kDa [K12827]
100377153: splicing factor 3B subunit 1-like [K12828]
100373031: splicing factor 3B subunit 2-like [K12829]
100375218: splicing factor 3B subunit 3 [K12830]
100369506: splicing factor 3B subunit 4-like [K12831]
100369005: pre-mRNA branch site protein p14-like [K12833]
100371649: PHD finger-like domain-containing protein 5A-like [K12834]
100369807: ATP-dependent RNA helicase DDX42-like [K12835; EC 5.6.2.7]
100379048: splicing factor U2AF 35 kDa subunit-like [K12836]
100376994: splicing factor U2AF 65 kDa subunit-like [K12837]
100367069: poly(U)-binding-splicing factor PUF60-like [K12838]
100370753: survival of motor neuron-related-splicing factor 30-like [K12839]
100366318: splicing factor 45-like [K12840]
100367868: calcium homeostasis endoplasmic reticulum protein-like [K12841]
100374016: calcium homeostasis endoplasmic reticulum protein-like [K12841]
102809157: retinitis pigmentosa 9 protein-like [K19604]
100371976: U6 snRNA-associated Sm-like protein LSm2-like [K12621]
100370083: U6 snRNA-associated Sm-like protein LSm3-like [K12622]
100371711: U6 snRNA-associated Sm-like protein LSm5-like [K12624]
100368619: U6 snRNA-associated Sm-like protein LSm6-like [K12625]
100374873: U6 snRNA-associated Sm-like protein LSm7-like [K12626]
100376439: N-alpha-acetyltransferase 38, NatC auxiliary subunit-like [K12627]
PRPF3 (100378152): PRP3 pre-mRNA processing factor 3 homolog (S. cerevisiae) [K12843]
100368011: U4/U6 small nuclear ribonucleoprotein Prp4-like [K12662]
102802090: peptidyl-prolyl cis-trans isomerase H-like [K09567; EC 5.2.1.8]
100378894: U4/U6 small nuclear ribonucleoprotein Prp31-like [K12844]
100371232: NHP2-like protein 1-like [K12845]
102807158: U4/U6.U5 small nuclear ribonucleoprotein 27 kDa protein-like [K12846]
100375083: U4/U6.U5 tri-snRNP-associated protein 2-like [K12847]
100370318: U4/U6.U5 tri-snRNP-associated protein 1-like [K11984]
100371628: zinc finger matrin-type protein 2-like [K12848]
100376638: pre-mRNA-splicing factor 38A-like [K12849]
100374846: pre-mRNA-splicing factor 38B-like [K12850]
100378261: 116 kDa U5 small nuclear ribonucleoprotein component-like [K12852]
100371091: pre-mRNA-processing-splicing factor 8-like [K12856]
100373287: U5 small nuclear ribonucleoprotein 40 kDa protein-like [K12857]
100372513: probable ATP-dependent RNA helicase DDX23-like [K12858; EC 5.6.2.7]
100377277: thioredoxin-like protein 4A-like [K12859]
PRPF19 (100376966): PRP19/PSO4 pre-mRNA processing factor 19 homolog (S. cerevisiae) [K10599; EC 2.3.2.27]
100372914: cell division cycle 5-like protein-like [K12860]
102807552: pre-mRNA-splicing factor SPF27-like [K12861]
PLRG1 (100367359): pleiotropic regulator 1 (PRL1 homolog, Arabidopsis) [K12862]
102806467: protein CWC15 homolog A-like [K12863]
CTNNBL1 (100368440): catenin, beta like 1 [K12864]
100367513: heat shock cognate 71 kDa protein-like [K03283]
100368475: heat shock cognate 71 kDa protein-like [K03283]
100370541: heat shock cognate 71 kDa protein-like [K03283]
100378929: heat shock 70 kDa protein 1A/1B-like [K03283]
100371217: polyglutamine-binding protein 1-like [K12865]
100370342: WW domain-binding protein 11-like [K12866]
100368699: SNW domain-containing protein 1-like [K06063]
100373254: pre-mRNA-splicing factor SYF1-like [K12867]
100372614: pre-mRNA-splicing factor syf2-like [K12868]
100378408: crooked neck-like protein 1-like [K12869]
100366433: pre-mRNA-splicing factor ISY1 homolog [K12870]
100370507: peptidyl-prolyl cis-trans isomerase-like 1-like [K12733; EC 5.2.1.8]
100378752: peptidyl-prolyl cis-trans isomerase E-like [K09564; EC 5.2.1.8]
100366631: coiled-coil domain-containing protein 12-like [K12871]
100378492: pre-mRNA-splicing factor RBM22-like [K12872]
100369801: protein BUD31 homolog [K12873]
AQR (100374652): aquarius homolog (mouse) [K12874]
100372356: apoptotic chromatin condensation inducer in the nucleus-like [K12875]
EIF4A3 (100376751): eukaryotic translation initiation factor 4A3 [K13025; EC 5.6.2.7]
102800744: RNA-binding protein 8A-B-like [K12876]
100374129: protein mago nashi homolog [K12877]
100367757: THO complex subunit 1-like [K12878]
100372106: THO complex subunit 2-like [K12879]
100369864: THO complex subunit 3-like [K12880]
100375459: THO complex subunit 4-A-like [K12881]
NCBP1 (100369735): nuclear cap binding protein subunit 1, 80kDa [K12882]
100373493: nuclear cap-binding protein subunit 2-like [K12883]
100371189: heterogeneous nuclear ribonucleoprotein A3-like [K12741]
100375859: RNA-binding motif protein, X chromosome retrogene-like [K12885]
100378252: heterogeneous nuclear ribonucleoprotein K-like [K12886]
100377774: serine/arginine-rich splicing factor 1-like [K12890]
100369357: serine/arginine-rich splicing factor 2-like [K12891]
100373211: serine/arginine-rich splicing factor 7-like [K12892]
100366898: serine/arginine-rich splicing factor 4-like [K12893]
100367051: serine/arginine-rich splicing factor 4-like [K12893]
100366780: serine/arginine-rich splicing factor 7-like [K12896]
100371721: serine/arginine-rich splicing factor 7-like [K12896]
100371870: serine/arginine-rich splicing factor 7-like [K12896]
100372021: serine/arginine-rich splicing factor 7-like [K12896]
100376908: serine/arginine-rich splicing factor RS2Z33-like [K12896]
100370399: transformer-2 protein homolog alpha-like [K12897]
102802698: serine/arginine-rich splicing factor 12-like [K12900]
100368770: probable splicing factor, arginine/serine-rich 6-like

This pathway is Spliceosome - Saccoglossus kowalevskii (acorn worm).
KEGG pathway sko03040
Class: Genetic Information Processing > Transcription
